Organism: Mus musculus

Inferred computationally, by protein orthology, from the curated human pathway; names of forms and residue numbers follow that pathway's proteins.

Steps in order:

1. Interaction of GPVI and FceRI gamma
Reaction: GP6 + FCERIG dimer -> GP VI : FceRI gamma dimer
Location: plasma membrane
Where:
  FCERIG dimer = complex of 2 Fcer1g
  GP VI : FceRI gamma dimer = complex of GP6, FCERIG dimer
PMID: 9280292, 15381385, 16102042, 19065783
Leads to: step 2

2. GPVI binds Fyn and Lyn
Reaction: Fyn [cytosol] + Lyn [cytosol] + GP VI : FceRI gamma dimer [plasma membrane] -> GPVI:FceRI gamma:FYN:LYN [plasma membrane]
Where:
  GPVI:FceRI gamma:FYN:LYN = complex of Fyn, Lyn, GP VI : FceRI gamma dimer
PMID: 11943772

Genes (4): Fcer1g, Fyn, Gp6, Lyn

Pathway: Platelet Adhesion to exposed collagen
Reactome R-MMU-75892

Part of: Hemostasis

PMID: 12356768, 28831047, 24062306, 9295288, 16985184, 15039442, 34572000, 17470810, 18786007, 2832397, 21937733, 16464621, 10778855, 15298433, 23104847